A KEGG organism pathway
Organism: Paracoccus sediminicola (Prokaryotes > Bacteria > Alphaproteobacteria > Paracoccus)
Derived from the reference map by orthology, which does not show that the pathway is active here.
Only part of this genome's gene assignments is listed here.

Interactions and regulation (reference wiring, genes placed by orthology):
- Sulfate/Thiosulfate is linked to the complex of cysW + cysT + cysP (relation type not given).
- Orthophosphate is linked to the complex of pstB + pstA + pstC (relation type not given).
- Orthophosphoric monoester is linked to the complex of phnC + phnE + PAF18_04795 [phnD] (relation type not given).
- Spermidine/Putrescine is linked to PAF18_05860 [potB] (relation type not given).
- Fe3+ is linked to PAF18_06550 [afuA] (relation type not given).
- Molybdate is linked to the complex of modC + modB + modA (relation type not given).
- Lipopolysaccharide is linked to the complex of lptB + lptG + lptF (relation type not given).
- Heme is linked to the complex of ccmA + ccmB (relation type not given).
- Maltose/Maltodextrin is linked to ugpC (relation type not given).
- Betaine/Choline/L-Proline is linked to PAF18_09690 [proW] (relation type not given).
- Galactose oligosaccharide/Cyclomaltodextrin/Maltodextrin is linked to ugpC (relation type not given).
- L-Valine/L-Leucine/L-Isoleucine is linked to PAF18_15295 [livK] (relation type not given).
- Melibiose/Raffinose/Isomaltotriose is linked to the complex of ugpC + PAF18_14390 [msmG] + PAF18_14380 [msmE] (relation type not given).
- Mannitol/D-Sorbitol is linked to ugpC (relation type not given).
- D-Methionine is linked to PAF18_11370 [metN] (relation type not given).
- Sucrose/Maltose/alpha,alpha-Trehalose is linked to ugpC (relation type not given).
- Oligopeptide is linked to oppB (relation type not given).
- Dipeptide/Heme/5-Aminolevulinate is linked to the complex of PAF18_04180 [dppC] + PAF18_04175 [dppB] + PAF18_04170 [dppA] (relation type not given).
- Cellobiose is linked to ugpC (relation type not given).
- alpha-1,5-L-Arabinobiose/alpha-1,5-L-Arabinotriose/alpha-1,5-L-Arabinotetraose is linked to ugpC (relation type not given).
- Chitobiose is linked to ugpC (relation type not given).
- D-Glucose/D-Mannose is linked to ugpC (relation type not given).
- AI-2/D-Ribose/D-Xylose is linked to the complex of PAF18_13675 [rbsC] + PAF18_13670 [rbsB] (relation type not given).
- sn-Glycerol 3-phosphate is linked to the complex of ugpE + ugpA + ugpB (relation type not given).

Genes:
- PAF18_15295: ABC transporter substrate-binding protein [K01999]
- PAF18_09690: proline/glycine betaine ABC transporter permease [K02001]
- PAF18_06550: ABC transporter substrate-binding protein [K02012]
- modC (PAF18_05635): molybdate transport system ATP-binding protein [K02017; EC 7.3.2.5]
- modB (PAF18_05630): molybdate transport system permease protein [K02018]
- modA (PAF18_05625): molybdate transport system substrate-binding protein [K02020]
- pstB (PAF18_02750): phosphate transport system ATP-binding protein [K02036; EC 7.3.2.1]
- pstC (PAF18_02760): phosphate transport system permease protein [K02037]
- pstA (PAF18_02755): phosphate transport system permease protein [K02038]
- phnC (PAF18_11965): phosphonate ABC transporter ATP-binding protein [K02041; EC 7.3.2.2]
- phnE (PAF18_11960): phosphonate ABC transporter, permease protein PhnE [K02042]
- PAF18_04795: putative selenate ABC transporter substrate-binding protein [K02044]
- cysT (PAF18_03365): sulfate/thiosulfate transport system permease protein [K02046]
- cysW (PAF18_03360): sulfate/thiosulfate transport system permease protein [K02047]
- cysP (PAF18_03370): sulfate/thiosulfate transport system substrate-binding protein [K02048]
- PAF18_11370: ATP-binding cassette domain-containing protein [K02071]
- ccmA (PAF18_00980): heme exporter protein A [K02193; EC 7.6.2.5]
- ccmB (PAF18_00985): heme exporter protein B [K02194]
- ccmD (PAF18_00995): heme exporter protein D [K02196]
- ugpB (PAF18_09025): sn-glycerol 3-phosphate transport system substrate-binding protein [K05813]
- ugpA (PAF18_09030): sn-glycerol 3-phosphate transport system permease protein [K05814]
- ugpE (PAF18_09035): sn-glycerol 3-phosphate transport system permease protein [K05815]
- lptB (PAF18_13370): lipopolysaccharide export system ATP-binding protein [K06861; EC 7.5.2.5]
- lptF (PAF18_02440): lipopolysaccharide export system permease protein [K07091]
- ugpC (PAF18_09225): multiple sugar transport system ATP-binding protein [K10112; EC 7.5.2.-]
- ugpC (PAF18_11640): multiple sugar transport system ATP-binding protein [K10112; EC 7.5.2.-]
- ugpC (PAF18_12280): multiple sugar transport system ATP-binding protein [K10112; EC 7.5.2.-]
- PAF18_14380: ABC transporter substrate-binding protein [K10117]
- PAF18_14390: carbohydrate ABC transporter permease [K10119]
- PAF18_13670: ABC transporter substrate-binding protein [K10439]
- PAF18_13675: ABC transporter permease [K10440]
- chvE (PAF18_07080): putative multiple sugar transport system substrate-binding protein [K10546]
- gguB (PAF18_07070): putative multiple sugar transport system permease protein [K10547]
- gguA (PAF18_07075): putative multiple sugar transport system ATP-binding protein [K10548; EC 7.5.2.-]
- PAF18_05860: ABC transporter permease [K11071]
- lptG (PAF18_02435): lipopolysaccharide export system permease protein [K11720]
- PAF18_04170: ABC transporter substrate-binding protein [K12368]
- PAF18_04175: ABC transporter permease subunit [K12369]
- PAF18_04180: ABC transporter permease subunit [K12370]
- oppB (PAF18_05105): oligopeptide transport system permease protein [K15581]

Name of this pathway: ABC transporters - Paracoccus sediminicola
KEGG pathway pdim02010
Class: Environmental Information Processing > Membrane transport

The ATP-binding cassette (ABC) transporters form one of the largest known protein families, and are widespread in bacteria, archaea, and eukaryotes. They couple ATP hydrolysis to active transport of a wide variety of substrates such as ions, sugars, lipids, sterols, peptides, proteins, and drugs. The structure of a prokaryotic ABC transporter usually consists of three components; typically two integral membrane proteins each having six transmembrane segments, two peripheral proteins that bind and hydrolyze ATP, and a periplasmic (or lipoprotein) substrate-binding protein. Many of the genes for the three components form operons as in fact observed in many bacterial and archaeal genomes. On the other hand, in a typical eukaryotic ABC transporter, the membrane spanning protein and the ATP-binding protein are fused, forming a multi-domain protein with the membrane-spanning domain (MSD) and the nucleotide-binding domain (NBD).
